Clusters of the STRING functional association network
Organism: Aquifex aeolicus VF5

Structural constituent of ribosome: fusA, rpsJ, rplC, rplD, rplW, rplB, rpsS, rplV, rpsC, rplP, rpsQ, rpsF, rpsR, rplQ, rpsD, rpsK, rpsM, infA, rpmJ, rpmB, rpmF, rpsP, tig, efp, rpsA, rplU, rplO, rpmD, rpsE, rplR, rplF, rpsN, rpsH, rplE, rplX, rplN, rpsT, rpmH, rpmA, rpsG1, rpsL1, rplM, rpsI, tufA2, rpmG, rplK, rplA, rplJ, rplL, rplS, rpsB, rplI, rpsO, ctc, rpsG2, rpsL2, rpmI, rpsU, rplT
Nucleoside monophosphate metabolic process, and Tetrahydrofolate interconversion: pyrD, nrdA, purQ, carB1, purF, purE, purA, pyrDB, pyrG, metF, nrdF, pyrF, ndk, dcd, purU, purL, mesJ, folD, umpS, purH, guaB, aq_202, aq_2098, carB2, purC, guaA, purK, pyrB, carA, glyA, hpt, purB, thy, purD, purM, pyrC, surE, purN, tmk
Structural constituent of ribosome: fusA, rpsJ, rplC, rplD, rplW, rplB, rpsS, rplV, rpsC, rplP, rpsQ, rpsF, rpsR, rplQ, rpsD, rpsK, rpsM, infA, rpmJ, rpmB, rpmF, rpsP, rpsA, rplU, rplO, rpmD, rpsE, rplR, rplF, rpsN, rpsH, rplE, rplX, rplN, rpmA, rpsG1, rpsL1, rplM, rpsI, tufA2, rpmG, rplK, rplA, rplJ, rplL, rplS, rpsB, rplI, rpsO, ctc, rpsG2, rpsL2, rpmI, rplT
Ribonucleoside monophosphate metabolic process, and Tetrahydrofolate interconversion: pyrD, purQ, carB1, purF, purE, purA, pyrDB, metF, pyrF, purU, purL, mesJ, folD, umpS, purH, guaB, aq_202, aq_2098, carB2, purC, guaA, purK, pyrB, carA, glyA, hpt, purB, thy, purD, purM, pyrC, surE, purN
Purine biosynthesis, and One carbon pool by folate: purQ, purF, purE, purA, metF, purU, purL, mesJ, folD, purH, guaB, aq_202, purC, guaA, purK, glyA, hpt, purB, thy, purD, purM, surE, purN
Purine biosynthesis: purQ, purF, purE, purA, metF, purU, purL, folD, purH, purC, purK, glyA, purB, thy, purD, purM, purN
De novo IMP biosynthetic process: purQ, purF, purE, purL, purH, purC, purK, purD, purM, purN
Purine nucleobase metabolic process, and Phosphoribosylformylglycinamidine synthase activity: purQ, purF, purL, purD, purM
Structural constituent of ribosome: fusA, rpsJ, rplC, rplW, rplB, rpsS, rplV, rpsC, rplP, rpsF, rpsR, rplQ, rpsD, rpsK, rpsM, rpmJ, rpmB, rpmF, rpsP, rpsA, rplU, rplO, rpmD, rpsE, rplR, rplF, rpsH, rplE, rplX, rplN, rpmA, rplM, rpsI, rpmG, rplK, rplA, rplJ, rplL, rplS, rpsB, rplI, rpsO, ctc, rpsG2, rpsL2, rpmI, rplT
One carbon pool by folate: metF, purU, folD, glyA, thy
GMP biosynthetic process, and PP-loop family: mesJ, guaB, aq_202, guaA, hpt, surE
Ribosome: fusA, rpsJ, rplC, rplW, rplB, rpsS, rplV, rpsC, rplP, rpsF, rpsR, rplQ, rpsD, rpsK, rpsM, rpmJ, rpmB, rpmF, rpsP, rplU, rplO, rpmD, rpsE, rplR, rplF, rplE, rplX, rplN, rpmA, rplM, rpsI, rpmG, rplK, rplA, rplJ, rplL, rplS, rpsB, rplI, rpsO, rpmI, rplT
De novo UMP biosynthetic process: pyrD, carB1, pyrDB, pyrF, umpS, aq_2098, carB2, pyrB, carA, pyrC
De novo UMP biosynthetic process: carB1, carB2, pyrB, carA, pyrC
Ribosomal subunit: fusA, rpsJ, rplC, rplW, rplB, rpsS, rplV, rpsC, rplP, rpsF, rplQ, rpsD, rpsK, rpsM, rpmJ, rpsP, rplO, rpmD, rpsE, rplR, rplF, rplE, rplX, rplN, rplM, rpsI, rplK, rplA, rplJ, rpsB, rpsO
Deoxyribonucleotide biosynthetic process, and CTP metabolic process: nrdA, pyrG, nrdF, ndk, dcd, tmk
Cytosolic large ribosomal subunit, and Small ribosomal subunit: fusA, rplC, rplW, rplB, rpsS, rplV, rpsC, rplP, rplQ, rpsD, rpsK, rpsM, rpmJ, rplO, rpmD, rplR, rplF, rplE, rplX, rplN, rplM, rplK, rplA, rplJ
Mixed, incl. Isoprenoid metabolic process, and Nicotinate and nicotinamide metabolism: nadD, aq_1056, uppS, ispD, ribH, ribD1, ribF, pkcI, folP, gcpE, folK, ribC, aq_1727, lytB, nadA, coaX, panB, coaE, aq_1996, folC, panC, cobB, dut, folE, kdtB, ribA, dxr, ribD2, panD, ispA, nadB, dfp, nadC, dxs, ispB, nadK, ispE, ispF, nadE, pncA
Cytosolic large ribosomal subunit: fusA, rplC, rplW, rplB, rpsS, rplV, rpsC, rplP, rplO, rpmD, rplR, rplF, rplE, rplX, rplN, rplM, rplK, rplA, rplJ
Nicotinate and nicotinamide metabolism, and Cellular modified amino acid biosynthetic process: nadD, aq_1056, ribH, ribD1, ribF, pkcI, folP, folK, ribC, aq_1727, nadA, coaX, panB, coaE, aq_1996, folC, panC, cobB, dut, folE, kdtB, ribA, ribD2, panD, nadB, dfp, nadC, nadK, nadE, pncA
Cellular modified amino acid biosynthetic process, and Riboflavin metabolism: ribH, ribD1, ribF, pkcI, folP, folK, ribC, aq_1727, coaX, panB, coaE, folC, panC, dut, folE, kdtB, ribA, ribD2, panD, dfp
Riboflavin metabolism, and Tetrahydrofolate biosynthetic process: ribH, ribD1, ribF, pkcI, folP, folK, ribC, folC, folE, ribA, ribD2
Riboflavin biosynthesis: ribH, ribD1, ribC, ribA, ribD2
Cytosolic large ribosomal subunit: rplW, rplV, rplO, rpmD, rplR, rplF, rplE, rplX, rplN, rplM, rplK, rplA, rplJ
Coenzyme A metabolic process: coaX, coaE, dut, kdtB, dfp
Cytosolic large ribosomal subunit: rplW, rplV, rplO, rpmD, rplR, rplX, rplJ
Nicotinate and nicotinamide metabolism: nadD, aq_1056, aq_1996, cobB, nadK, nadE, pncA
Isoprenoid metabolic process: uppS, ispD, gcpE, lytB, dxr, ispA, dxs, ispB, ispE, ispF
Terpenoid metabolic process: ispD, gcpE, lytB, ispE, ispF
Carbon fixation pathways in prokaryotes, and Valine, leucine and isoleucine biosynthesis: dmsB2, forA2, forB2, forG2, aq_116, fdx2, forA1, forB1, forG1, ilvC, sucC1, leuD, accC2, gltA, icd, oadA, sucC2, sucD2, glpC, mdh2, fumX, dld1, fumB, mdh1, aco, ilvH, sucD1, ilvE, leuA2, aq_2135, ppsA, leuB, leuA1, ilvB, frdB1, frdA, frdB2, ldhA, nox, ilvD, leuC
Valine, leucine and isoleucine biosynthesis, and Butanoate metabolism: forA2, forB2, forG2, fdx2, forA1, forB1, forG1, ilvC, leuD, accC2, oadA, ilvH, ilvE, leuA2, ppsA, leuB, leuA1, ilvB, ilvD, leuC
Butanoate metabolism: forA2, forB2, forG2, fdx2, forA1, forB1, forG1
Valine, leucine and isoleucine biosynthesis: ilvC, leuD, ilvH, leuB, leuA1, ilvB, ilvD, leuC
Tricarboxylic acid cycle, and Molybdenum ion binding: dmsB2, aq_116, sucC1, gltA, icd, sucC2, sucD2, mdh2, fumX, fumB, mdh1, aco, sucD1, frdB1, frdA, frdB2, nox
Mixed, incl. 2Fe-2S iron-sulfur cluster binding domain, and Molybdenum ion binding: dmsB2, aq_116, frdB1, frdA, frdB2, nox
Tricarboxylic acid cycle: sucC1, gltA, icd, sucC2, sucD2, mdh1, aco, sucD1
Pentose phosphate pathway, and Glycolysis: gap, rpiB, pgk, talC, fba, deoC, xylR, aroA-2, prs, pfkA, tktA, fbp, serA, timA, eno, gsdA, gnd, aq_499, bcpC, xanB, pgi, cbbE2
Glycolytic process, and Aldehyde-lyase activity: gap, pgk, talC, fba, deoC, xylR, aroA-2, pfkA, tktA, fbp, timA, eno, xanB, pgi
Glycolytic process: gap, pgk, fba, timA, eno
DeoC/FbaB/LacD aldolase, and NADPH regeneration: talC, deoC, xylR, aroA-2, tktA
